Cholesterol metabolism in Aedes aegypti

Class: Steroid metabolism. Proteins placed by automatic annotation (unreviewed entries).

Member: adrenodoxin-NADP(+) reductase (EC 1.18.1.6). Genes: 5568320 (Q174X5), Q563C8
  2 reduced [adrenodoxin] + NADP(+) + H(+) = 2 oxidized [adrenodoxin] + NADPH [RHEA:42312]
